Pathway: Homologous recombination - Saccharomonospora xinjiangensis
KEGG pathway sacc03440
Organism: Saccharomonospora xinjiangensis (Prokaryotes > Bacteria > Actinomycetota > Saccharomonospora)
Genes are placed on KEGG's reference pathway by orthology. The organism may not use every step.
Class: Genetic Information Processing > Replication and repair

Homologous recombination (HR) is essential for the accurate repair of DNA double-strand breaks (DSBs), potentially lethal lesions. HR takes place in the late S-G2 phase of the cell cycle and involves the generation of a single-stranded region of DNA, followed by strand invasion, formation of a Holliday junction, DNA synthesis using the intact strand as a template, branch migration and resolution. It is investigated that RecA/Rad51 family proteins play a central role. The breast cancer susceptibility protein Brca2 and the RecQ helicase BLM (Bloom syndrome mutated) are tumor suppressors that maintain genome integrity, at least in part, through HR.

[Genes]
* ssb (EYD13_21810): Single-stranded DNA-binding protein [K03111]
* recF (EYD13_00020): DNA replication and repair protein RecF [K03629]
* recO (EYD13_07375): DNA repair protein RecO [K03584]
* recR (EYD13_20265): Recombination protein RecR [K06187]
* EYD13_15230: DNA recombination protein RecA [K03553]
* polA3 (EYD13_14445): DNA polymerase I [K02335; EC 2.7.7.7]
* ruvA (EYD13_08590): Holliday junction ATP-dependent DNA helicase RuvA [K03550]
* ruvB (EYD13_08595): Holliday junction ATP-dependent DNA helicase RuvB [K03551; EC 5.6.2.4]
* ruvC (EYD13_08585): Crossover junction endodeoxyribonuclease RuvC [K01159; EC 3.1.21.10]
* recG (EYD13_05030): ATP-dependent DNA helicase RecG [K03655; EC 5.6.2.4]
* dnaE2 (EYD13_10540): DNA polymerase III subunit alpha [K02337; EC 2.7.7.7]
* dnaN (EYD13_00010): DNA polymerase III subunit beta [K02338; EC 2.7.7.7]
* EYD13_06895: hypothetical protein [K02340; EC 2.7.7.7]
* dnaX (EYD13_19850): DNA polymerase III subunit tau [K02341; EC 2.7.7.7]
* polC (EYD13_05855): DNA polymerase III PolC-type [K02342; EC 2.7.7.7]
* priA1 (EYD13_08885): Primosomal protein N' [K04066; EC 5.6.2.4]
